# Cell wall organisation > pectin > modification and degradation > pectin acetylesterase

Organism: Asparagus officinalis
Source: MapMan bin assignment (PLAZA 5.0)

Genes assigned to this bin (12):
- evm.TU.AsparagusV1_07.1054.V1.1
- evm.TU.AsparagusV1_06.1665.V1.1
- evm.TU.AsparagusV1_05.349.V1.1
- evm.TU.AsparagusV1_07.204.V1.1
- evm.TU.AsparagusV1_10.1524.V1.1
- evm.TU.AsparagusV1_10.43.V1.1
- evm.TU.AsparagusV1_04.1227.V1.1
- evm.TU.AsparagusV1_04.3487.V1.1
- evm.TU.AsparagusV1_08.2976.V1.1
- evm.TU.AsparagusV1_05.350.V1.1
- evm.TU.AsparagusV1_05.247.V1.1
- evm.TU.AsparagusV1_02.291.V1.1

Identifier: 21.3.5.4
Parent bin: Cell wall organisation > pectin > modification and degradation
